# Photosynthesis > photophosphorylation > photosystem II > photosynthetic acclimation > non-photochemical quenching (NPQ) > qH-type antenna quenching > NPQ-regulatory protein (ROQH1)

Organism: Lactuca sativa
Source: MapMan bin assignment (PLAZA 5.0)

Genes assigned to this bin (2):
- Lsat_1_v5_gn_5_149640
- Lsat_1_v5_gn_1_77640

Identifier: 1.1.1.5.3.2.3
Parent bin: Photosynthesis > photophosphorylation > photosystem II > photosynthetic acclimation > non-photochemical quenching (NPQ) > qH-type antenna quenching
